Carbohydrate metabolism > oxidative pentose phosphate pathway > non-oxidative phase > transketolase
Fragaria vesca, MapMan bin assignment (PLAZA 5.0)

Identifier: 3.9.2.3
Parent bin: Carbohydrate metabolism > oxidative pentose phosphate pathway > non-oxidative phase

Genes assigned to this bin (1):
- FvH4_7g11510
